Riboflavin biosynthesis in Salinisphaera shabanensis E1L3A

Class: Cofactor biosynthesis. Proteins placed by automatic annotation (unreviewed entries).

Sub-pathway: 2-hydroxy-3-oxobutyl phosphate from D-ribulose 5-phosphate
Step 1 of 1: 3,4-dihydroxy-2-butanone-4-phosphate synthase (EC 4.1.99.12). Genes: ribBA (SSPSH_002746, U2E333), ribB (SSPSH_001185, U2FUW5)
  D-ribulose 5-phosphate = (2S)-2-hydroxy-3-oxobutyl phosphate + formate + H(+) [RHEA:18457]

Sub-pathway: 5-amino-6-(D-ribitylamino)uracil from GTP
Step 1 of 4: GTP cyclohydrolase II (EC 3.5.4.25). Genes: ribA (SSPSH_003299, U2EHT9)
  GTP + 4 H2O = 2,5-diamino-6-hydroxy-4-(5-phosphoribosylamino)-pyrimidine + formate + 2 phosphate + 3 H(+) [RHEA:23704]
Step 2 of 4: diaminohydroxyphosphoribosylaminopyrimidine deaminase (EC 3.5.4.26); 5-amino-6-(5-phosphoribosylamino)uracil reductase (EC 1.1.1.193). Genes: ribD (SSPSH_002748, U2FVG3)
  2,5-diamino-6-hydroxy-4-(5-phosphoribosylamino)-pyrimidine + H2O + H(+) = 5-amino-6-(5-phospho-D-ribosylamino)uracil + NH4(+) [RHEA:21868]
  5-amino-6-(5-phospho-D-ribitylamino)uracil + NADP(+) = 5-amino-6-(5-phospho-D-ribosylamino)uracil + NADPH + H(+) [RHEA:17845]

Sub-pathway: riboflavin from 2-hydroxy-3-oxobutyl phosphate and 5-amino-6-(D-ribitylamino)uracil
Step 1 of 2: 6,7-dimethyl-8-ribityllumazine synthase (EC 2.5.1.78). Genes: ribH (SSPSH_002745, U2EJX0)
  (2S)-2-hydroxy-3-oxobutyl phosphate + 5-amino-6-(D-ribitylamino)uracil = 6,7-dimethyl-8-(1-D-ribityl)lumazine + phosphate + 2 H2O + H(+) [RHEA:26152]

Not placed at a step:
Other members. Genes: SSPSH_003298 (U2E1Z9)
